DTTP biosynthesis in Paremcibacter congregatus

Class: Pyrimidine metabolism. Proteins placed by automatic annotation (unreviewed entries).

Member: thymidylate synthase (EC 2.1.1.45). Genes: thyA (CRD36_09545, A0A2G4YRQ4)
  dUMP + (6R)-5,10-methylene-5,6,7,8-tetrahydrofolate = 7,8-dihydrofolate + dTMP [RHEA:12104]
